Carbapenem biosynthesis - Parabacteroides merdae
KEGG pathway pmer00332
Organism: Parabacteroides merdae (Prokaryotes > Bacteria > Bacteroidota > Parabacteroides)
The steps and any description are KEGG's general ones. This genome's genes are matched to them by orthology.
Class: Metabolism > Biosynthesis of other secondary metabolites

[Reactions]
- L-Glutamate => L-Glutamyl 5-phosphate. ATP + L-Glutamate <=> ADP + L-Glutamyl 5-phosphate (R00239, EC 2.7.2.11). Catalysed by glutamate 5-kinase: proB (INE87_01879).
- L-Glutamyl 5-phosphate => L-Glutamate 5-semialdehyde. L-Glutamate 5-semialdehyde + Orthophosphate + NADP+ <=> L-Glutamyl 5-phosphate + NADPH + H+ (R03313, EC 1.2.1.41). Catalysed by glutamate-5-semialdehyde dehydrogenase: proA (INE87_01880).
